Pathway: Peptidoglycan biosynthesis - Oceanobacillus oncorhynchi
KEGG pathway oon00550
Organism: Oceanobacillus oncorhynchi (Prokaryotes > Bacteria > Bacilli > Oceanobacillus)
Genes are placed on KEGG's reference pathway by orthology. The organism may not use every step.
Class: Metabolism > Glycan biosynthesis and metabolism

## Reactions
UDP-N-acetyl-alpha-D-glucosamine => UDP-N-acetyl-3-(1-carboxyvinyl)-D-glucosamine. Phosphoenolpyruvate + UDP-N-acetyl-alpha-D-glucosamine <=> UDP-N-acetyl-3-(1-carboxyvinyl)-D-glucosamine + Orthophosphate (R00660, EC 2.5.1.7). Catalysed by UDP-N-acetylglucosamine 1-carboxyvinyltransferase: murA (NP440_20135), NP440_20295.
UDP-N-acetyl-3-(1-carboxyvinyl)-D-glucosamine => UDP-N-acetylmuramate. UDP-N-acetylmuramate + NAD+ <=> UDP-N-acetyl-3-(1-carboxyvinyl)-D-glucosamine + NADH + H+ (R03191, EC 1.3.1.98). Catalysed by UDP-N-acetylmuramate dehydrogenase: murB (NP440_05290).
UDP-N-acetylmuramate => UDP-N-acetylmuramoyl-L-alanine. ATP + UDP-N-acetylmuramate + L-Alanine <=> ADP + Orthophosphate + UDP-N-acetylmuramoyl-L-alanine (R03193, EC 6.3.2.8). Catalysed by UDP-N-acetylmuramate--alanine ligase: murC (NP440_16230).
UDP-N-acetylmuramoyl-L-alanine => UDP-N-acetylmuramoyl-L-alanyl-D-glutamate. ATP + UDP-N-acetylmuramoyl-L-alanine + D-Glutamate <=> ADP + Orthophosphate + UDP-N-acetylmuramoyl-L-alanyl-D-glutamate (R02783, EC 6.3.2.9). Catalysed by UDP-N-acetylmuramoylalanine--D-glutamate ligase: murD (NP440_15285).
UDP-N-acetylmuramoyl-L-alanyl-gamma-D-glutamyl-L-lysine + D-Alanyl-D-alanine => UDPMurNAc(oyl-L-Ala-D-gamma-Glu-L-Lys-D-Ala-D-Ala). ATP + UDP-N-acetylmuramoyl-L-alanyl-gamma-D-glutamyl-L-lysine + D-Alanyl-D-alanine <=> ADP + Orthophosphate + UDPMurNAc(oyl-L-Ala-D-gamma-Glu-L-Lys-D-Ala-D-Ala) (R04573, EC 6.3.2.10). Catalysed by UDP-N-acetylmuramoyl-tripeptide--D-alanyl-D-alanine ligase: NP440_15295.
UDPMurNAc(oyl-L-Ala-D-gamma-Glu-L-Lys-D-Ala-D-Ala) + di-trans,poly-cis-Undecaprenyl phosphate => MurAc(oyl-L-Ala-D-gamma-Glu-L-Lys-D-Ala-D-Ala)-diphospho-undecaprenol. UDPMurNAc(oyl-L-Ala-D-gamma-Glu-L-Lys-D-Ala-D-Ala) + di-trans,poly-cis-Undecaprenyl phosphate <=> UMP + MurAc(oyl-L-Ala-D-gamma-Glu-L-Lys-D-Ala-D-Ala)-diphospho-undecaprenol (R05629, EC 2.7.8.13). Catalysed by phospho-N-acetylmuramoyl-pentapeptide-transferase: mraY (NP440_15290).
MurAc(oyl-L-Ala-D-gamma-Glu-L-Lys-D-Ala-D-Ala)-diphospho-undecaprenol => Undecaprenyl-diphospho-N-acetylmuramoyl-(N-acetylglucosamine)-L-alanyl-gamma-D-glutamyl-L-lysyl-D-alanyl-D-alanine. MurAc(oyl-L-Ala-D-gamma-Glu-L-Lys-D-Ala-D-Ala)-diphospho-undecaprenol + UDP-N-acetyl-alpha-D-glucosamine <=> Undecaprenyl-diphospho-N-acetylmuramoyl-(N-acetylglucosamine)-L-alanyl-gamma-D-glutamyl-L-lysyl-D-alanyl-D-alanine + UDP (R05662, EC 2.4.1.227). Catalysed by UDP-N-acetylglucosamine--N-acetylmuramyl-(pentapeptide) pyrophosphoryl-undecaprenol N-acetylglucosamine transferase: NP440_10785.
UDP-N-acetylmuramoyl-L-alanyl-D-glutamate => UDP-N-acetylmuramoyl-L-alanyl-gamma-D-glutamyl-meso-2,6-diaminopimelate. ATP + UDP-N-acetylmuramoyl-L-alanyl-D-glutamate + meso-2,6-Diaminoheptanedioate <=> ADP + Orthophosphate + UDP-N-acetylmuramoyl-L-alanyl-gamma-D-glutamyl-meso-2,6-diaminopimelate (R02788, EC 6.3.2.13). Catalysed by UDP-N-acetylmuramoyl-L-alanyl-D-glutamate--2,6-diaminopimelate ligase: NP440_15300.
UDP-N-acetylmuramoyl-L-alanyl-gamma-D-glutamyl-meso-2,6-diaminopimelate + D-Alanyl-D-alanine => UDP-N-acetylmuramoyl-L-alanyl-D-glutamyl-6-carboxy-L-lysyl-D-alanyl-D-alanine. ATP + UDP-N-acetylmuramoyl-L-alanyl-gamma-D-glutamyl-meso-2,6-diaminopimelate + D-Alanyl-D-alanine <=> ADP + Orthophosphate + UDP-N-acetylmuramoyl-L-alanyl-D-glutamyl-6-carboxy-L-lysyl-D-alanyl-D-alanine (R04617, EC 6.3.2.10). Catalysed by UDP-N-acetylmuramoyl-tripeptide--D-alanyl-D-alanine ligase: NP440_15295.
UDP-N-acetylmuramoyl-L-alanyl-D-glutamyl-6-carboxy-L-lysyl-D-alanyl-D-alanine + di-trans,poly-cis-Undecaprenyl phosphate => Undecaprenyl-diphospho-N-acetylmuramoyl-L-alanyl-D-glutamyl-meso-2,6-diaminopimeloyl-D-alanyl-D-alanine. UDP-N-acetylmuramoyl-L-alanyl-D-glutamyl-6-carboxy-L-lysyl-D-alanyl-D-alanine + di-trans,poly-cis-Undecaprenyl phosphate <=> UMP + Undecaprenyl-diphospho-N-acetylmuramoyl-L-alanyl-D-glutamyl-meso-2,6-diaminopimeloyl-D-alanyl-D-alanine (R05630, EC 2.7.8.13). Catalysed by phospho-N-acetylmuramoyl-pentapeptide-transferase: mraY.
Undecaprenyl-diphospho-N-acetylmuramoyl-L-alanyl-D-glutamyl-meso-2,6-diaminopimeloyl-D-alanyl-D-alanine => Undecaprenyl-diphospho-N-acetylmuramoyl-(N-acetylglucosamine)-L-alanyl-D-glutamyl-meso-2,6-diaminopimeloyl-D-alanyl-D-alanine. Undecaprenyl-diphospho-N-acetylmuramoyl-L-alanyl-D-glutamyl-meso-2,6-diaminopimeloyl-D-alanyl-D-alanine + UDP-N-acetyl-alpha-D-glucosamine <=> Undecaprenyl-diphospho-N-acetylmuramoyl-(N-acetylglucosamine)-L-alanyl-D-glutamyl-meso-2,6-diaminopimeloyl-D-alanyl-D-alanine + UDP (R05032, EC 2.4.1.227). Catalysed by UDP-N-acetylglucosamine--N-acetylmuramyl-(pentapeptide) pyrophosphoryl-undecaprenol N-acetylglucosamine transferase: NP440_10785.
UDP-N-acetyl-3-(1-carboxyvinyl)-D-glucosamine => UDP-N-acetylmuramate. UDP-N-acetylmuramate + NADP+ <=> UDP-N-acetyl-3-(1-carboxyvinyl)-D-glucosamine + NADPH + H+ (R03192, EC 1.3.1.98). Catalysed by UDP-N-acetylmuramate dehydrogenase: murB.
D-Alanine <=> D-Alanyl-D-alanine. ATP + 2 D-Alanine <=> ADP + Orthophosphate + D-Alanyl-D-alanine (R01150, EC 6.3.2.4). Catalysed by D-alanine-D-alanine ligase: ddlA (NP440_13430).
di-trans,poly-cis-Undecaprenol => di-trans,poly-cis-Undecaprenyl phosphate. ATP + di-trans,poly-cis-Undecaprenol <=> ADP + di-trans,poly-cis-Undecaprenyl phosphate (R05626, EC 2.7.1.66). Catalysed by undecaprenol kinase: NP440_14205.
trans,trans-Farnesyl diphosphate => di-trans,poly-cis-Undecaprenyl diphosphate. trans,trans-Farnesyl diphosphate + 8 Isopentenyl diphosphate <=> di-trans,poly-cis-Undecaprenyl diphosphate + 8 Diphosphate (R06447, EC 2.5.1.31). Catalysed by undecaprenyl diphosphate synthase: NP440_14675.
di-trans,poly-cis-Undecaprenyl diphosphate => di-trans,poly-cis-Undecaprenyl phosphate. di-trans,poly-cis-Undecaprenyl diphosphate + H2O <=> di-trans,poly-cis-Undecaprenyl phosphate + Orthophosphate (R05627, EC 3.6.1.27). Catalysed by undecaprenyl-diphosphatase: NP440_16145; undecaprenyl-diphosphatase: NP440_07585.

## Other genes on the map
NP440_11940: PBP1A family penicillin-binding protein [K05366; EC 2.4.99.28, 3.4.16.4]
NP440_13530: PBP1A family penicillin-binding protein [K12555; EC 2.4.99.28, 3.4.16.4]
NP440_20375: PBP1A family penicillin-binding protein [K21464; EC 2.4.99.28, 3.4.16.4]
NP440_15310: penicillin-binding protein [K08724]
NP440_15305: stage V sporulation protein D [K08384]
NP440_14055: penicillin-binding protein 2 [K21465]
NP440_07470: penicillin-binding protein 2 [K21465]
NP440_12285: D-alanyl-D-alanine carboxypeptidase [K07258; EC 3.4.16.4]
NP440_12350: D-alanyl-D-alanine carboxypeptidase [K07258; EC 3.4.16.4]
NP440_00050: D-alanyl-D-alanine carboxypeptidase [K07258; EC 3.4.16.4]
dacB (NP440_13305): D-alanyl-D-alanine carboxypeptidase/D-alanyl-D-alanine-endopeptidase [K07259; EC 3.4.16.4, 3.4.21.-]
